A KEGG organism pathway
Organism: Anaerostipes caccae (Prokaryotes > Bacteria > Clostridia > Anaerostipes)
Genes are placed on KEGG's reference pathway by orthology. The organism may not use every step.

Reaction sequence 1:
1. alpha-D-Glucose => alpha-D-Glucose 6-phosphate. ATP + alpha-D-Glucose <=> ADP + alpha-D-Glucose 6-phosphate (R01786, EC 2.7.1.2). Catalysed by glucokinase: EYQ97_03470.
2. alpha-D-Glucose 6-phosphate <=> D-Fructose 6-phosphate (R13199, EC 5.3.1.9). Catalysed by glucose-6-phosphate isomerase: EYQ97_00220.
3. D-Fructose 6-phosphate => D-Fructose 1,6-bisphosphate. ATP + D-Fructose 6-phosphate <=> ADP + D-Fructose 1,6-bisphosphate (R00756, EC 2.7.1.11). Catalysed by 6-phosphofructokinase 1: pfkA (EYQ97_03700); ATP-dependent phosphofructokinase / diphosphate-dependent phosphofructokinase: EYQ97_11135.
4. D-Fructose 1,6-bisphosphate <=> Glycerone phosphate + D-Glyceraldehyde 3-phosphate (R01068, EC 4.1.2.13). Catalysed by fructose-bisphosphate aldolase, class II: EYQ97_00605, EYQ97_02305, EYQ97_02560, EYQ97_03235, EYQ97_04035, EYQ97_08020, EYQ97_08310, EYQ97_10805, EYQ97_11970, EYQ97_12425, EYQ97_12465, EYQ97_13970, EYQ97_14085, fba (EYQ97_14470), EYQ97_14895, EYQ97_15530, EYQ97_16920.
5. Glycerone phosphate <=> D-Glyceraldehyde 3-phosphate. D-Glyceraldehyde 3-phosphate <=> Glycerone phosphate (R01015, EC 5.3.1.1). Catalysed by triosephosphate isomerase (TIM): EYQ97_01095, EYQ97_03245, EYQ97_10670.
6. D-Glyceraldehyde 3-phosphate <=> 3-Phospho-D-glyceroyl phosphate. D-Glyceraldehyde 3-phosphate + Orthophosphate + NAD+ <=> 3-Phospho-D-glyceroyl phosphate + NADH + H+ (R01061, EC 1.2.1.12). Catalysed by glyceraldehyde 3-phosphate dehydrogenase (phosphorylating): gap (EYQ97_10680).
7. 3-Phospho-D-glyceroyl phosphate <=> 3-Phospho-D-glycerate. ATP + 3-Phospho-D-glycerate <=> ADP + 3-Phospho-D-glyceroyl phosphate (R01512, EC 2.7.2.3). Catalysed by phosphoglycerate kinase: EYQ97_10675.
8. 3-Phospho-D-glycerate <=> 2-Phospho-D-glycerate. 2-Phospho-D-glycerate <=> 3-Phospho-D-glycerate (R01518, EC 5.4.2.12). Catalysed by 2,3-bisphosphoglycerate-independent phosphoglycerate mutase: EYQ97_10660; 2,3-bisphosphoglycerate-independent phosphoglycerate mutase: EYQ97_02015.
9. 2-Phospho-D-glycerate <=> Phosphoenolpyruvate. 2-Phospho-D-glycerate <=> Phosphoenolpyruvate + H2O (R00658, EC 4.2.1.11). Catalysed by enolase 1/2/3: EYQ97_08320, EYQ97_10655, eno (EYQ97_12310).
10. Phosphoenolpyruvate => Pyruvate. ATP + Pyruvate <=> ADP + Phosphoenolpyruvate (R00200, EC 2.7.1.40). Catalysed by pyruvate kinase: pyk (EYQ97_06255).

Reaction sequence 2:
1. Oxaloacetate => Phosphoenolpyruvate. ATP + Oxaloacetate <=> ADP + Phosphoenolpyruvate + CO2 (R00341, EC 4.1.1.49). Catalysed by phosphoenolpyruvate carboxykinase (ATP): EYQ97_17055.
2. Phosphoenolpyruvate <=> 2-Phospho-D-glycerate. Reaction R00658 (EYQ97_08320, EYQ97_10655, eno), as in step 9 of reaction sequence 1.
3. 2-Phospho-D-glycerate <=> 3-Phospho-D-glycerate. Reaction R01518 (EYQ97_10660, EYQ97_02015), as in step 8 of reaction sequence 1.
4. 3-Phospho-D-glycerate <=> 3-Phospho-D-glyceroyl phosphate. Reaction R01512 (EYQ97_10675), as in step 7 of reaction sequence 1.
5. 3-Phospho-D-glyceroyl phosphate <=> D-Glyceraldehyde 3-phosphate. Reaction R01061 (gap), as in step 6 of reaction sequence 1.
6. D-Glyceraldehyde 3-phosphate <=> Glycerone phosphate. Reaction R01015 (EYQ97_01095, EYQ97_03245, EYQ97_10670), as in step 5 of reaction sequence 1.
7. Glycerone phosphate + D-Glyceraldehyde 3-phosphate <=> D-Fructose 1,6-bisphosphate. Reaction R01068 (EYQ97_00605, EYQ97_02305, EYQ97_02560, EYQ97_03235, EYQ97_04035, EYQ97_08020, EYQ97_08310, EYQ97_10805, EYQ97_11970, EYQ97_12425, EYQ97_12465, EYQ97_13970, EYQ97_14085, fba, EYQ97_14895, EYQ97_15530, EYQ97_16920), as in step 4 of reaction sequence 1.
8. D-Fructose 1,6-bisphosphate => D-Fructose 6-phosphate. D-Fructose 1,6-bisphosphate + H2O <=> D-Fructose 6-phosphate + Orthophosphate (R00762, EC 3.1.3.11). Catalysed by fructose-1,6-bisphosphatase III: EYQ97_04505.

Reaction sequence 3 (genes listed for only part of it):
1. Pyruvate + Thiamin diphosphate => 2-(alpha-Hydroxyethyl)thiamine diphosphate. Reaction R00014. No gene is listed for this step.
2. 2-(alpha-Hydroxyethyl)thiamine diphosphate + Enzyme N6-(lipoyl)lysine => [Dihydrolipoyllysine-residue acetyltransferase] S-acetyldihydrolipoyllysine + Thiamin diphosphate. Reaction R03270. No gene is listed for this step.
3. [Dihydrolipoyllysine-residue acetyltransferase] S-acetyldihydrolipoyllysine <=> Acetyl-CoA + Enzyme N6-(dihydrolipoyl)lysine. Acetyl-CoA + Enzyme N6-(dihydrolipoyl)lysine <=> CoA + [Dihydrolipoyllysine-residue acetyltransferase] S-acetyldihydrolipoyllysine (R02569, EC 2.3.1.12). Catalysed by pyruvate dehydrogenase E2 component (dihydrolipoyllysine-residue acetyltransferase): EYQ97_08565.
Alternative to steps 1-3: Pyruvate => Acetyl-CoA. Pyruvate + CoA + NAD+ <=> Acetyl-CoA + CO2 + NADH + H+ (R00209, EC 1.2.1.104). Catalysed by dihydrolipoyl dehydrogenase: lpdA (EYQ97_08575); pyruvate dehydrogenase E2 component (dihydrolipoyllysine-residue acetyltransferase): EYQ97_08565. Alternatively: 2 Reduced ferredoxin + Acetyl-CoA + CO2 + 2 H+ <=> 2 Oxidized ferredoxin + Pyruvate + CoA (R01196, EC 1.2.7.1). Catalysed by pyruvate-ferredoxin/flavodoxin oxidoreductase: nifJ (EYQ97_02530). Alternatively: Pyruvate + CoA + Oxidized flavodoxin <=> Acetyl-CoA + CO2 + Reduced flavodoxin (R10866, EC 1.2.8.1). Catalysed by pyruvate-ferredoxin/flavodoxin oxidoreductase: nifJ.
4. Enzyme N6-(dihydrolipoyl)lysine <=> Enzyme N6-(lipoyl)lysine. Enzyme N6-(dihydrolipoyl)lysine + NAD+ <=> Enzyme N6-(lipoyl)lysine + NADH + H+ (R07618, EC 1.8.1.4). Catalysed by dihydrolipoyl dehydrogenase: lpdA.

Further reactions:
alpha-D-Glucose <=> beta-D-Glucose (R01602, EC 5.1.3.3). Catalysed by aldose 1-epimerase: EYQ97_12960.
beta-D-Glucose => beta-D-Glucose 6-phosphate. ATP + beta-D-Glucose <=> ADP + beta-D-Glucose 6-phosphate (R01600, EC 2.7.1.2). Catalysed by glucokinase: EYQ97_03470.
alpha-D-Glucose 6-phosphate <=> beta-D-Glucose 6-phosphate (R02739, EC 5.3.1.9). Catalysed by glucose-6-phosphate isomerase: EYQ97_00220.
alpha-D-Glucose 6-phosphate <=> beta-D-Fructose 6-phosphate (R02740, EC 5.3.1.9). Catalysed by glucose-6-phosphate isomerase: EYQ97_00220.
D-Fructose 6-phosphate <=> D-Fructose 1,6-bisphosphate. Diphosphate + D-Fructose 6-phosphate <=> Orthophosphate + D-Fructose 1,6-bisphosphate (R00764, EC 2.7.1.90). Catalysed by ATP-dependent phosphofructokinase / diphosphate-dependent phosphofructokinase: EYQ97_11135.
Pyruvate <=> Phosphoenolpyruvate. ATP + Pyruvate + Orthophosphate <=> AMP + Phosphoenolpyruvate + Diphosphate (R00206, EC 2.7.9.1). Catalysed by pyruvate, orthophosphate dikinase: EYQ97_12330.
Acetaldehyde <=> Acetate. Acetaldehyde + NAD+ + H2O <=> Acetate + NADH + H+ (R00710, EC 1.2.1.3). Catalysed by aldehyde dehydrogenase (NAD+): EYQ97_08690.
(S)-Lactate <=> Pyruvate. (S)-Lactate + NAD+ <=> Pyruvate + NADH + H+ (R00703, EC 1.1.1.27). Catalysed by L-lactate dehydrogenase: EYQ97_05615, EYQ97_06995.
Ethanol <=> Acetaldehyde. Ethanol + NAD+ <=> Acetaldehyde + NADH + H+ (R00754, EC 1.1.1.1). Catalysed by S-(hydroxymethyl)glutathione dehydrogenase / alcohol dehydrogenase: EYQ97_13520.
D-Glucose 1-phosphate <=> alpha-D-Glucose 6-phosphate (R00959, EC 5.4.2.2). Catalysed by phosphoglucomutase: EYQ97_00235.
D-Glucose => alpha-D-Glucose 6-phosphate. Protein N(pi)-phospho-L-histidine + D-Glucose <=> Protein histidine + alpha-D-Glucose 6-phosphate (R02738, EC 2.7.1.199). Catalysed by sugar PTS system EIIA component: EYQ97_01340, EYQ97_01900, EYQ97_10485; glucose PTS system EIICBA or EIICB component: EYQ97_11095.
Salicin => Salicin 6-phosphate. Protein N(pi)-phospho-L-histidine + Salicin <=> Protein histidine + Salicin 6-phosphate (R04394, EC 2.7.1.-). Catalysed by sugar PTS system EIIA component: EYQ97_01340, EYQ97_01900, EYQ97_10485.
Salicin 6-phosphate => beta-D-Glucose 6-phosphate. Salicin 6-phosphate + H2O <=> Salicyl alcohol + beta-D-Glucose 6-phosphate (R05134, EC 3.2.1.86). Catalysed by 6-phospho-beta-glucosidase: ascB (EYQ97_00680), EYQ97_06955.
Arbutin => Arbutin 6-phosphate. Protein N(pi)-phospho-L-histidine + Arbutin <=> Protein histidine + Arbutin 6-phosphate (R05132, EC 2.7.1.-). Catalysed by sugar PTS system EIIA component: EYQ97_01340, EYQ97_01900, EYQ97_10485.
Arbutin 6-phosphate => beta-D-Glucose 6-phosphate. Arbutin 6-phosphate + H2O <=> Hydroquinone + beta-D-Glucose 6-phosphate (R05133, EC 3.2.1.86). Catalysed by 6-phospho-beta-glucosidase: ascB, EYQ97_06955.

Compounds on the reference map, across all species:
Pyruvate; Acetyl-CoA; D-Glucose; Acetate; Oxaloacetate; Thiamin diphosphate; Phosphoenolpyruvate; Acetaldehyde; D-Fructose 6-phosphate; D-Glucose 1-phosphate; Glycerone phosphate; D-Glyceraldehyde 3-phosphate; (S)-Lactate; 3-Phospho-D-glycerate; beta-D-Glucose; 3-Phospho-D-glyceroyl phosphate; alpha-D-Glucose; D-Fructose 1,6-bisphosphate; Ethanol; 2-Phospho-D-glycerate; alpha-D-Glucose 6-phosphate; 2,3-Bisphospho-D-glycerate; beta-D-Glucose 6-phosphate; Salicin; 2-(alpha-Hydroxyethyl)thiamine diphosphate; Arbutin; Arbutin 6-phosphate; Salicin 6-phosphate; Enzyme N6-(lipoyl)lysine; Enzyme N6-(dihydrolipoyl)lysine; [Dihydrolipoyllysine-residue acetyltransferase] S-acetyldihydrolipoyllysine

Name of this pathway: Glycolysis / Gluconeogenesis - Anaerostipes caccae
KEGG pathway acac00010
Class: Metabolism > Carbohydrate metabolism

Glycolysis is the process of converting glucose into pyruvate and generating small amounts of ATP (energy) and NADH (reducing power). It is a central pathway that produces important precursor metabolites: six-carbon compounds of glucose-6P and fructose-6P and three-carbon compounds of glycerone-P, glyceraldehyde-3P, glycerate-3P, phosphoenolpyruvate, and pyruvate. Acetyl-CoA, another important precursor metabolite, is produced by oxidative decarboxylation of pyruvate. When the enzyme genes of this pathway are examined in completely sequenced genomes, the reaction steps of three-carbon compounds from glycerone-P to pyruvate form a conserved core module, which is found in almost all organisms and which sometimes contains operon structures in bacterial genomes. Gluconeogenesis is a synthesis pathway of glucose from noncarbohydrate precursors. It is essentially a reversal of glycolysis with minor variations of alternative paths.

Modules complete in this genome:
Glycolysis, core module involving three-carbon compounds (M00002)
Gluconeogenesis, oxaloacetate => fructose-6P (M00003)
Glycolysis (Embden-Meyerhof pathway), glucose => pyruvate (M00001)
Pyruvate oxidation, pyruvate => acetyl-CoA (M00307)

Related pathways:
Citrate cycle (TCA cycle); Pentose phosphate pathway; Starch and sucrose metabolism; Pyruvate metabolism; Propanoate metabolism; Carbon fixation by Calvin cycle
